Bostr.0568s0574 targets
Boechera stricta, PlantRegMap

Method: promoter scan with the factor's binding motif, no further support

Genes with the motif in their promoter (440):
Bostr.0124s0007, Bostr.0124s0020, Bostr.0124s0056, Bostr.0124s0110, Bostr.0124s0124, Bostr.0124s0195, Bostr.0556s0129, Bostr.0556s0158, Bostr.0556s0195, Bostr.0556s0296, Bostr.0556s0408, Bostr.0556s0457, Bostr.0556s0466, Bostr.0556s0470, Bostr.0556s0479, Bostr.0556s0523, Bostr.0556s0711, Bostr.0568s0006, Bostr.0568s0025, Bostr.0568s0046, Bostr.0568s0118, Bostr.0568s0131, Bostr.0568s0132, Bostr.0568s0189, Bostr.0568s0191,
Bostr.0568s0207, Bostr.0568s0222, Bostr.0568s0305, Bostr.0568s0395, Bostr.0568s0445, Bostr.0597s0040, Bostr.0597s0082, Bostr.0597s0100, Bostr.0597s0132, Bostr.0597s0191, Bostr.0697s0037, Bostr.0697s0054, Bostr.0697s0069, Bostr.0697s0089, Bostr.0697s0141, Bostr.0697s0155, Bostr.10040s0005, Bostr.10040s0144, Bostr.10040s0184, Bostr.10040s0268, Bostr.10040s0326, Bostr.10058s0016, Bostr.10058s0030, Bostr.10058s0046, Bostr.10064s0010,
Bostr.10089s0030, Bostr.10199s0165, Bostr.10273s0091, Bostr.10273s0228, Bostr.10273s0229, Bostr.10273s0246, Bostr.10273s0266, Bostr.10273s0267, Bostr.10273s0268, Bostr.10273s0295, Bostr.10273s0314, Bostr.10273s0404, Bostr.1040s0082, Bostr.10689s0044, Bostr.10689s0105, Bostr.11793s0025, Bostr.11793s0026, Bostr.11793s0099, Bostr.11793s0117, Bostr.11903s0005, Bostr.12184s0001, Bostr.12302s0114, Bostr.12302s0121, Bostr.12645s0025, Bostr.12645s0030,
Bostr.12659s0011, Bostr.12659s0205, Bostr.12659s0213, Bostr.13083s0047, Bostr.13129s0178, Bostr.13129s0225, Bostr.13129s0226, Bostr.13129s0348, Bostr.13129s0391, Bostr.13129s0430, Bostr.13129s0431, Bostr.13129s0436, Bostr.13158s0137, Bostr.13158s0156, Bostr.13158s0221, Bostr.13158s0225, Bostr.13158s0226, Bostr.13158s0345, Bostr.13208s0036, Bostr.13404s0004, Bostr.13404s0027, Bostr.13404s0035, Bostr.13404s0066, Bostr.13671s0030, Bostr.13671s0150,
Bostr.13671s0277, Bostr.13671s0280, Bostr.13671s0290, Bostr.13671s0344, Bostr.13722s0001, Bostr.14018s0001, Bostr.14216s0002, Bostr.14419s0064, Bostr.14547s0015, Bostr.14547s0022, Bostr.1460s0169, Bostr.1460s0171, Bostr.1460s0178, Bostr.1460s0216, Bostr.15563s0001, Bostr.15654s0054, Bostr.15697s0028, Bostr.15697s0052, Bostr.15697s0099, Bostr.15697s0111, Bostr.15697s0114, Bostr.15697s0208, Bostr.15697s0262, Bostr.15697s0283, Bostr.15697s0284,
Bostr.15697s0362, Bostr.15697s0466, Bostr.15774s0003, Bostr.15774s0037, Bostr.15774s0069, Bostr.15774s0121, Bostr.15774s0302, Bostr.1601s0004, Bostr.16335s0020, Bostr.17016s0001, Bostr.17584s0013, Bostr.1774s0017, Bostr.1774s0035, Bostr.17775s0017, Bostr.17775s0018, Bostr.18002s0001, Bostr.18351s0032, Bostr.18351s0094, Bostr.18351s0223, Bostr.18351s0244, Bostr.18351s0293, Bostr.18351s0294, Bostr.18351s0295, Bostr.18351s0402, Bostr.18351s0403,
Bostr.18351s0428, Bostr.18473s0021, Bostr.18473s0105, Bostr.18473s0111, Bostr.18473s0194, Bostr.18473s0235, Bostr.18473s0389, Bostr.18606s0001, Bostr.18975s0001, Bostr.19046s0042, Bostr.19046s0106, Bostr.19424s0105, Bostr.19424s0206, Bostr.19424s0367, Bostr.19424s0693, Bostr.19424s0765, Bostr.19424s0845, Bostr.19424s0899, Bostr.19424s0923, Bostr.19424s0928, Bostr.19424s1157, Bostr.19427s0009, Bostr.19427s0028, Bostr.19427s0041, Bostr.20055s0041,
Bostr.20129s0041, Bostr.20129s0049, Bostr.20129s0114, Bostr.20129s0115, Bostr.20129s0204, Bostr.20129s0258, Bostr.20129s0338, Bostr.20129s0413, Bostr.20129s0417, Bostr.2021s0042, Bostr.2021s0121, Bostr.20505s0002, Bostr.20505s0105, Bostr.20505s0184, Bostr.20505s0185, Bostr.20558s0001, Bostr.20903s0032, Bostr.20903s0052, Bostr.21132s0003, Bostr.2128s0043, Bostr.2128s0139, Bostr.21738s0001, Bostr.21942s0016, Bostr.21979s0001, Bostr.2199s0033,
Bostr.2199s0038, Bostr.22157s0041, Bostr.22157s0055, Bostr.22157s0097, Bostr.22157s0109, Bostr.22157s0115, Bostr.22157s0127, Bostr.22157s0134, Bostr.22157s0160, Bostr.22252s0027, Bostr.22252s0060, Bostr.22252s0147, Bostr.22252s0236, Bostr.22252s0285, Bostr.22252s0286, Bostr.22252s0299, Bostr.22252s0305, Bostr.23794s0086, Bostr.23794s0193, Bostr.23794s0633, Bostr.23794s0707, Bostr.23794s0809, Bostr.24340s0019, Bostr.24399s0016, Bostr.24399s0046,
Bostr.24513s0053, Bostr.24513s0063, Bostr.24513s0079, Bostr.24513s0182, Bostr.25219s0024, Bostr.25219s0029, Bostr.25219s0077, Bostr.25219s0136, Bostr.25219s0252, Bostr.25219s0296, Bostr.25219s0319, Bostr.25219s0437, Bostr.25301s0003, Bostr.25463s0128, Bostr.25463s0153, Bostr.25463s0154, Bostr.25463s0223, Bostr.25463s0224, Bostr.25463s0295, Bostr.25463s0317, Bostr.25494s0010, Bostr.25542s0015, Bostr.25542s0016, Bostr.25542s0019, Bostr.25542s0098,
Bostr.25542s0106, Bostr.25542s0111, Bostr.25542s0112, Bostr.25542s0210, Bostr.25542s0211, Bostr.2570s0021, Bostr.2570s0024, Bostr.2570s0055, Bostr.2570s0071, Bostr.2570s0073, Bostr.2570s0101, Bostr.2570s0110, Bostr.2570s0152, Bostr.2570s0339, Bostr.25849s0021, Bostr.25993s0022, Bostr.25993s0023, Bostr.25993s0086, Bostr.25993s0145, Bostr.25993s0250, Bostr.25993s0530, Bostr.2618s0006, Bostr.2618s0013, Bostr.2618s0065, Bostr.26527s0012,
Bostr.26527s0113, Bostr.26527s0217, Bostr.26527s0274, Bostr.26527s0339, Bostr.26527s0340, Bostr.26527s0431, Bostr.26527s0436, Bostr.26527s0464, Bostr.26675s0098, Bostr.26675s0130, Bostr.26675s0193, Bostr.26675s0273, Bostr.26675s0396, Bostr.26675s0438, Bostr.26833s0002, Bostr.26833s0127, Bostr.26833s0199, Bostr.26833s0281, Bostr.26833s0740, Bostr.26833s0858, Bostr.26833s0884, Bostr.26833s0904, Bostr.26833s0930, Bostr.26833s0944, Bostr.26959s0011,
Bostr.26959s0145, Bostr.26959s0169, Bostr.26959s0197, Bostr.26959s0367, Bostr.26959s0392, Bostr.26959s0395, Bostr.26959s0408, Bostr.26959s0411, Bostr.26959s0412, Bostr.26959s0414, Bostr.26959s0424, Bostr.26959s0437, Bostr.26959s0438, Bostr.27895s0003, Bostr.27895s0005, Bostr.27991s0146, Bostr.27991s0197, Bostr.28243s0004, Bostr.28243s0010, Bostr.28243s0032, Bostr.28243s0055, Bostr.28625s0036, Bostr.28625s0213, Bostr.28625s0266, Bostr.28625s0324,
Bostr.2902s0067, Bostr.2902s0105, Bostr.2902s0232, Bostr.29223s0030, Bostr.29223s0034, Bostr.29223s0062, Bostr.29223s0077, Bostr.29223s0082, Bostr.29223s0091, Bostr.29223s0095, Bostr.29223s0200, Bostr.29514s0003, Bostr.29514s0016, Bostr.29827s0125, Bostr.29827s0210, Bostr.29827s0252, Bostr.2983s0020, Bostr.2983s0027, Bostr.2983s0090, Bostr.2983s0209, Bostr.30275s0032, Bostr.30275s0106, Bostr.30275s0145, Bostr.30275s0148, Bostr.30275s0181,
Bostr.30275s0287, Bostr.30275s0449, Bostr.30275s0464, Bostr.30373s0001, Bostr.3148s0042, Bostr.3148s0056, Bostr.3148s0085, Bostr.3279s0007, Bostr.3288s0028, Bostr.3288s0093, Bostr.3288s0178, Bostr.3288s0179, Bostr.3288s0201, Bostr.3359s0119, Bostr.3640s0014, Bostr.3640s0163, Bostr.3877s0001, Bostr.3877s0009, Bostr.3877s0025, Bostr.5224s0012, Bostr.5224s0024, Bostr.5325s0084, Bostr.6192s0017, Bostr.6251s0014, Bostr.6251s0045,
Bostr.6251s0066, Bostr.6251s0067, Bostr.6251s0134, Bostr.6251s0149, Bostr.6758s0026, Bostr.6758s0040, Bostr.6864s0091, Bostr.6864s0187, Bostr.6864s0279, Bostr.6864s0280, Bostr.7128s0096, Bostr.7128s0137, Bostr.7128s0138, Bostr.7128s0142, Bostr.7128s0155, Bostr.7128s0272, Bostr.7128s0290, Bostr.7128s0311, Bostr.7128s0427, Bostr.7128s0428, Bostr.7128s0510, Bostr.7128s0568, Bostr.7128s0600, Bostr.7128s0628, Bostr.7128s0671,
Bostr.7200s0010, Bostr.7200s0014, Bostr.7200s0083, Bostr.7200s0093, Bostr.7200s0170, Bostr.7200s0192, Bostr.7305s0014, Bostr.7365s0060, Bostr.7867s0022, Bostr.7867s0023, Bostr.7867s0112, Bostr.7867s0250, Bostr.7867s0447, Bostr.7867s0456, Bostr.7867s0531, Bostr.7867s0532, Bostr.7867s0879, Bostr.7867s0969, Bostr.7867s1024, Bostr.7867s1073, Bostr.7867s1075, Bostr.7867s1373, Bostr.7867s1433, Bostr.7867s1461, Bostr.7867s1478,
Bostr.7867s1479, Bostr.7867s1490, Bostr.7867s1507, Bostr.7867s1515, Bostr.7867s1607, Bostr.7903s0055, Bostr.7903s0107, Bostr.7903s0170, Bostr.8705s0014, Bostr.8819s0026, Bostr.8819s0069, Bostr.9017s0008, Bostr.9638s0009, Bostr.9638s0022, Bostr.9638s0032
